Pinene, camphor and geraniol degradation - Pseudomonas mosselii
KEGG pathway pmol00907
Organism: Pseudomonas mosselii (Prokaryotes > Bacteria > other Gammaproteobacteria > Pseudomonas)
Projected from a reference pathway through KEGG orthologs, so not all of it need apply to this organism.
Only part of this genome's gene assignments is listed here.
Class: Metabolism > Metabolism of terpenoids and polyketides

[Reactions]
3-Hydroxy-3-(4-methylpent-3-en-1-yl)glutaryl-CoA => 7-Methyl-3-oxo-6-octenoyl-CoA. 3-Hydroxy-3-(4-methylpent-3-en-1-yl)glutaryl-CoA <=> 7-Methyl-3-oxo-6-octenoyl-CoA + Acetate (R08090, EC 4.1.3.4). Catalysed by hydroxymethylglutaryl-CoA lyase: CLJ08_00255.
7-Methyl-3-oxo-6-octenoyl-CoA => 5-Methylhex-4-enoyl-CoA. 7-Methyl-3-oxo-6-octenoyl-CoA + CoA <=> 5-Methylhex-4-enoyl-CoA + Acetyl-CoA (R08091, EC 2.3.1.16). Catalysed by acetyl-CoA acyltransferase: fadA (CLJ08_21645).
(2E)-5-Methylhexa-2,4-dienoyl-CoA => 3-Hydroxy-5-methylhex-4-enoyl-CoA. (2E)-5-Methylhexa-2,4-dienoyl-CoA + H2O <=> 3-Hydroxy-5-methylhex-4-enoyl-CoA (R08093, EC 4.2.1.17). Catalysed by enoyl-CoA hydratase: CLJ08_03955, CLJ08_25480; 3-hydroxyacyl-CoA dehydrogenase / enoyl-CoA hydratase / 3-hydroxybutyryl-CoA epimerase / enoyl-CoA isomerase: fadB (CLJ08_21640).
3-Hydroxy-5-methylhex-4-enoyl-CoA => 5-Methyl-3-oxo-4-hexenoyl-CoA. 3-Hydroxy-5-methylhex-4-enoyl-CoA + NAD+ <=> 5-Methyl-3-oxo-4-hexenoyl-CoA + NADH + H+ (R08094, EC 1.1.1.35). Catalysed by 3-hydroxyacyl-CoA dehydrogenase / enoyl-CoA hydratase / 3-hydroxybutyryl-CoA epimerase / enoyl-CoA isomerase: fadB.
5-Methyl-3-oxo-4-hexenoyl-CoA => 3-Methylcrotonyl-CoA. 5-Methyl-3-oxo-4-hexenoyl-CoA + CoA <=> 3-Methylcrotonyl-CoA + Acetyl-CoA (R08095, EC 2.3.1.16). Catalysed by acetyl-CoA acyltransferase: fadA.
cis-2-Methyl-5-isopropylhexa-2,5-dienoyl-CoA => 3-Hydroxy-2,6-dimethyl-5-methylene-heptanoyl-CoA. cis-2-Methyl-5-isopropylhexa-2,5-dienoyl-CoA + H2O <=> 3-Hydroxy-2,6-dimethyl-5-methylene-heptanoyl-CoA (R06411, EC 4.2.1.17). Catalysed by enoyl-CoA hydratase: CLJ08_03955, CLJ08_25480; 3-hydroxyacyl-CoA dehydrogenase / enoyl-CoA hydratase / 3-hydroxybutyryl-CoA epimerase / enoyl-CoA isomerase: fadB.
trans-2-Methyl-5-isopropylhexa-2,5-dienoyl-CoA => 3-Hydroxy-2,6-dimethyl-5-methylene-heptanoyl-CoA. trans-2-Methyl-5-isopropylhexa-2,5-dienoyl-CoA + H2O <=> 3-Hydroxy-2,6-dimethyl-5-methylene-heptanoyl-CoA (R06412, EC 4.2.1.17). Catalysed by enoyl-CoA hydratase: CLJ08_03955, CLJ08_25480; 3-hydroxyacyl-CoA dehydrogenase / enoyl-CoA hydratase / 3-hydroxybutyryl-CoA epimerase / enoyl-CoA isomerase: fadB.
